RNA biosynthesis > RNA polymerase III-dependent transcription > TFIIIf transcription factor heterodimer > small subunit
Lactuca sativa, MapMan bin assignment (PLAZA 5.0)

Identifier: 15.4.6.1
Parent bin: RNA biosynthesis > RNA polymerase III-dependent transcription > TFIIIf transcription factor heterodimer

Genes assigned to this bin (2):
- Lsat_1_v5_gn_4_150860
- Lsat_1_v5_gn_4_150881
